Organism: Halothermothrix orenii H 168. Proteins placed by automatic annotation (unreviewed entries).

Sub-pathway: D-glyceraldehyde 3-phosphate and acetaldehyde from 2-deoxy-alpha-D-ribose 1-phosphate
Step 2 of 2: deoxyribose-phosphate aldolase (EC 4.1.2.4). Genes: deoC (Hore_12490, B8CXI0)
  2-deoxy-D-ribose 5-phosphate = D-glyceraldehyde 3-phosphate + acetaldehyde [RHEA:12821]

Pathway: 2-deoxy-D-ribose 1-phosphate degradation (carbohydrate degradation) in Halothermothrix orenii H 168.
